Organism: Citrus clementina
Source: MapMan bin assignment (PLAZA 5.0)

Susceptibility factor (1):
- LOC18040512 (uncharacterized LOC18040512)

Resistance factor (1):
LOC18045594

MapMan bin: External stimuli response > virus > virus infection
Identifier: 26.11.3
Parent bin: External stimuli response > virus
Child terms with annotated genes: External stimuli response > virus > virus infection > susceptibility factor (EXA1) (1); External stimuli response > virus > virus infection > resistance factor (BTR1) (1)
